L-proline degradation into L-glutamate in Micromonospora avicenniae

Class: Amino-acid degradation. Proteins placed by automatic annotation (unreviewed entries).

Sub-pathway: L-glutamate from L-proline
Step 1 of 2: proline dehydrogenase (EC 1.5.5.2). Genes: SAMN05444858_101373 (A0A1N6QJU4)
  L-proline + a quinone = (S)-1-pyrroline-5-carboxylate + a quinol + H(+) [RHEA:23784]
Step 2 of 2: L-glutamate gamma-semialdehyde dehydrogenase (EC 1.2.1.88). Genes: SAMN05444858_14513 (A0A1N7FR49)
  L-glutamate 5-semialdehyde + NAD(+) + H2O = L-glutamate + NADH + 2 H(+) [RHEA:30235]
